One subsystem of Path2Models BMID000000141627, a genome-scale metabolic model of Anopheles gambiae str. PEST: 4 reactions and 10 genes.
The model assigns no subsystems; reactions are grouped by the KEGG pathway of their KEGG reaction, so a group may be only a fragment of its pathway. Arrows are two-way because the pipeline did not curate directions.

reaction | equation | compartment | EC | gene rule | PMID
Nalpha-(beta-alanyl)-L-histidine hydrolase | carnosine zwitterion + H2O ⇌ L-histidine zwitterion + beta-alanine zwitterion | intracellular | 3.4.13.18, 3.4.13.20, 3.4.13.3 | AgaP_AGAP007619 | -
L-histidine carboxy-lyase (histamine-forming) | H(+) + L-histidine zwitterion ⇌ CO(2) + histaminium | intracellular | 4.1.1.22, 4.1.1.28 | AgaP_AGAP009091 or AgaP_AGAP009001 or MetaCyc_GDCH_21817_MONOMER | -
Imidazole acetaldehyde:NAD+ oxidoreductase | 2 H(+) + NADH(2-) + imidazole-4-acetate ⇌ imidazole-4-acetaldehyde + H2O + NAD(+) | intracellular | 1.2.1.3 | AgaP_AGAP000881 or AgaP_AGAP003578 or AgaP_AGAP003652 or MetaCyc_GDCH_28561_MONOMER or MetaCyc_GDCH_28650_MONOMER | -
N-Methylhistamine:oxygen oxidoreductase (deaminating) (copper-containing) | H2O + N(tele)-methylhistaminium + dioxygen ⇌ NH4(+) + hydrogen peroxide + 1-methylimidazole-4-acetaldehyde | intracellular | 1.4.3.4 | AgaP_AGAP011321 | -

Genes: AgaP_AGAP007619, AgaP_AGAP009091, AgaP_AGAP009001, MetaCyc_GDCH_21817_MONOMER, AgaP_AGAP000881, AgaP_AGAP003578, AgaP_AGAP003652, MetaCyc_GDCH_28561_MONOMER, MetaCyc_GDCH_28650_MONOMER, AgaP_AGAP011321

Subsystem: Histidine metabolism